Biosynthesis of various plant secondary metabolites - Serratia grimesii
KEGG pathway sgri00999
Organism: Serratia grimesii (Prokaryotes > Bacteria > Enterobacteria > Serratia)
Derived from the reference map by orthology, which does not show that the pathway is active here.
Only part of this genome's gene assignments is listed here.
Class: Metabolism > Biosynthesis of other secondary metabolites

[Reactions]
L-Methionine => S-Adenosyl-L-methionine. Orthophosphate + Diphosphate + S-Adenosyl-L-methionine <=> ATP + L-Methionine + H2O (R00177, EC 2.5.1.6). Catalysed by S-adenosylmethionine synthetase: metK (SGBXF1_04075).
cis-beta-D-Glucosyl-2-hydroxycinnamate => cis-2-Hydroxycinnamate. cis-beta-D-Glucosyl-2-hydroxycinnamate + H2O <=> cis-2-Hydroxycinnamate + D-Glucose (R04998, EC 3.2.1.21). Catalysed by beta-glucosidase: bglX (SGBXF1_01321), bglB_2 (SGBXF1_02399).
